Organism: Chaetomium globosum CBS 148.51. Proteins placed by automatic annotation (unreviewed entries).

Member: 2-methoxy-6-polyprenyl-1,4-benzoquinol methylase (EC 2.1.1.201). Genes: COQ5 (CHGG_09262, Q2GRZ2)
  a 2-methoxy-6-(all-trans-polyprenyl)benzene-1,4-diol + S-adenosyl-L-methionine = a 5-methoxy-2-methyl-3-(all-trans-polyprenyl)benzene-1,4-diol + S-adenosyl-L-homocysteine + H(+) [RHEA:28286]
Member: 3-demethylubiquinol 3-O-methyltransferase (EC 2.1.1.64); polyprenyldihydroxybenzoate methyltransferase (EC 2.1.1.114). Genes: COQ3 (CHGG_09139, Q2GSB5)
  a 3-demethylubiquinol + S-adenosyl-L-methionine = a ubiquinol + S-adenosyl-L-homocysteine + H(+) [RHEA:44380]
  a 3-demethylubiquinone + S-adenosyl-L-methionine = a ubiquinone + S-adenosyl-L-homocysteine [RHEA:81215]
  a 3,4-dihydroxy-5-(all-trans-polyprenyl)benzoate + S-adenosyl-L-methionine = a 4-hydroxy-3-methoxy-5-(all-trans-polyprenyl)benzoate + S-adenosyl-L-homocysteine + H(+) [RHEA:44452]
Member: 4-hydroxybenzoate polyprenyltransferase (EC 2.5.1.39). Genes: CHGG_08010 (Q2GVJ4)
  an all-trans-polyprenyl diphosphate + 4-hydroxybenzoate = a 4-hydroxy-3-(all-trans-polyprenyl)benzoate + diphosphate [RHEA:44504]
Member: 3-demethoxyubiquinol 3-hydroxylase (EC 1.14.99.60). Genes: COQ7 (CHGG_08665, Q2GTN9)
  a 5-methoxy-2-methyl-3-(all-trans-polyprenyl)benzene-1,4-diol + AH2 + O2 = a 3-demethylubiquinol + A + H2O [RHEA:50908]
Member: 4-hydroxy-3-polyprenylbenzoate 5-hydroxylase (EC 1.14.15.45); 2-methoxy-6-polyprenylphenol 4-hydroxylase (EC 1.14.15.46). Genes: COQ6 (CHGG_01090, Q2HFB4)
  a 4-hydroxy-3-(all-trans-polyprenyl)benzoate + 2 reduced [2Fe-2S]-[ferredoxin] + O2 + 2 H(+) = a 3,4-dihydroxy-5-(all-trans-polyprenyl)benzoate + 2 oxidized [2Fe-2S]-[ferredoxin] + H2O [RHEA:81195]
  a 2-methoxy-6-(all-trans-polyprenyl)phenol + 2 reduced [2Fe-2S]-[ferredoxin] + O2 + 2 H(+) = a 2-methoxy-6-(all-trans-polyprenyl)benzene-1,4-diol + 2 oxidized [2Fe-2S]-[ferredoxin] + H2O [RHEA:81183]
Other members. Genes: CHGG_00431 (Q2HH73)

Pathway: ubiquinone biosynthesis (cofactor biosynthesis) in Chaetomium globosum CBS 148.51.
